Organism: Cucumis melo

Inferred computationally, by protein orthology, from the curated rice pathway; names of forms and residue numbers follow that pathway's proteins.

Steps (the source gives no order; links and order are inferred where one step's product is used by another):

(1) Activation of CDK-activating kinase
Reaction: LOC103494161 + LOC103484743 → CAK:CycH-1
Takes place in: nucleoplasm
Where:
  CAK:CycH-1 = complex of LOC103494161, LOC103484743
Leads to: step 3

(2) Formation of partially active CDKA:CycD complex
Reaction: LOC103489404 + CycD → CDKA:CycD
Takes place in: nucleoplasm
Where:
  CycD = any of Homologues of CycD2-1, Homologues of CycD3-2, Homologues of CycD4-1
  Homologues of CycD2-1 = any of LOC103503316, MELO3C012023.2
  Homologues of CycD3-2 = any of MELO3C007582.2, MELO3C016786.2, LOC103487865, MELO3C019540.2, LOC103495262
  Homologues of CycD4-1 = any of LOC103484941, LOC103488106
  CDKA:CycD = complex of LOC103489404, CycD
Leads to: step 3, step 4

(3) Formation of active Phospho-CDKA:CycD complex
Reaction: CDKA:CycD + ATP → Phospho-CDKA:CycD + ADP
Takes place in: nucleoplasm
Catalyst: CAK:CycH-1, cyclin-dependent protein serine/threonine kinase activity (EC 2.7.11.22)
Where:
  Phospho-CDKA:CycD = complex of CycD, phospho-MELO3C012361.2 (LOC103489404)
  phospho-MELO3C012361.2 (LOC103489404): with phosphorylated residue

(4) Inactivation of CDKA:CycD complex by binding of CDK inhibitors
Reaction: Homologues of KRP4 + CDKA:CycD → CDKA:CycD:KRP
Takes place in: nucleoplasm
Where:
  Homologues of KRP4 = any of LOC103503072, LOC103497543
  CDKA:CycD:KRP = complex of Homologues of KRP4, CDKA:CycD

Genes (14): LOC103484743, LOC103484941, LOC103487865, LOC103488106, LOC103489404, LOC103494161, LOC103495262, LOC103497543, LOC103503072, LOC103503316, MELO3C007582.2, MELO3C012023.2, MELO3C016786.2, MELO3C019540.2

Name of the pathway: G1 phase
Plant Reactome R-CML-9640760

Part of: Mitosis